Lipid metabolism > sphingolipid biosynthesis > delta-8 sphingolipid desaturase (SLD)
Aquilegia oxysepala, MapMan bin assignment (PLAZA 5.0)

Identifier: 5.4.10
Parent bin: Lipid metabolism > sphingolipid biosynthesis

Genes assigned to this bin (1):
- Aqoxy5G04054
